1-deoxy-D-xylulose 5-phosphate biosynthesis in Chelatococcus caeni

Class: Metabolic intermediate biosynthesis. Proteins placed by automatic annotation (unreviewed entries).

Sub-pathway: 1-deoxy-D-xylulose 5-phosphate from D-glyceraldehyde 3-phosphate and pyruvate
Step 1 of 1: 1-deoxy-D-xylulose-5-phosphate synthase (EC 2.2.1.7). Genes: dxs (GGR16_000352, A0A840BX55)
  D-glyceraldehyde 3-phosphate + pyruvate + H(+) = 1-deoxy-D-xylulose 5-phosphate + CO2 [RHEA:12605]
